Achromobacter xylosoxidans NBRC 15126 = ATCC 27061
==================================================

Carbohydrate-active enzymes of this genome, by CAZy family (locus or protein name [GenBank protein]).
Taxonomy ID: 1216976
Lineage: cellular organisms; Bacteria; Pseudomonadati; Pseudomonadota; Betaproteobacteria; Burkholderiales; Alcaligenaceae; Achromobacter; Achromobacter xylosoxidans
Glycoside Hydrolases (GH) in 24 proteins; GlycosylTransferases (GT) in 50 proteins; Polysaccharide Lyases (PL) in 1 proteins; Carbohydrate Esterases (CE) in 3 proteins; Carbohydrate-Binding Modules (CBM) in 6 proteins

GH3 (1): AX27061_4603 [AHC49060.1]
GH13 (4): AX27061_4220 [AHC48679.1]; AX27061_4218 [AHC48677.1]; AX27061_4214 [AHC48673.1]; AX27061_4215 [AHC48674.1]
GH15 (1): AX27061_4509 [AHC48967.1]
GH23 (3): AX27061_4936 [AHC49392.1]; AX27061_5839 [AHC50291.1]; AX27061_0610 [AHC45077.1]
GH23+CBM50+CBM50 (1): AX27061_0727 [AHC45193.1]
GH31 (1): AX27061_0845 [AHC45311.1]
GH73 (1): AX27061_2447 [AHC46910.1]
GH77 (1): AX27061_4219 [AHC48678.1]
GH102 (1): AX27061_0373 [AHC44841.1]
GH103 (3): AX27061_1629 [AHC46094.1]; AX27061_1591 [AHC46056.1]; AX27061_4013 [AHC48472.1]
GHnc (4): AX27061_4707 [AHC49163.1]; AX27061_1110 (fragment) [AHC45575.1]; AX27061_5767 [AHC50220.1]; AX27061_2524 [AHC46986.1]
GT2 (11): AX27061_0742 [AHC45208.1]; AX27061_0277 [AHC44745.1]; AX27061_4343 [AHC48802.1]; AX27061_2153 [AHC46616.1]; AX27061_4346 [AHC48805.1]; AX27061_0977 [AHC45443.1]; AX27061_2136 [AHC46599.1]; AX27061_1899 [AHC46364.1]; AX27061_4191 [AHC48650.1]; AX27061_4199 [AHC48658.1]; AX27061_0352 [AHC44820.1]
GT4 (20): AX27061_0245 [AHC44713.1]; AX27061_5365 [AHC49820.1]; AX27061_5367 [AHC49822.1]; AX27061_2741 [AHC47203.1]; AX27061_5363 [AHC49818.1]; AX27061_5364 [AHC49819.1]; AX27061_1900 [AHC46365.1]; AX27061_1897 [AHC46362.1]; AX27061_4345 [AHC48804.1]; AX27061_4196 [AHC48655.1]; AX27061_1902 [AHC46367.1]; AX27061_4348 [AHC48807.1]; AX27061_4189 (fragment) [AHC48648.1]; AX27061_4724 [AHC49180.1]; AX27061_0286 [AHC44754.1]; AX27061_5899 [AHC50351.1]; AX27061_2001 [AHC46465.1]; AX27061_5902 (fragment) [AHC50354.1]; AX27061_5919 [AHC50371.1]; AX27061_5849 [AHC50301.1]
GT5 (1): AX27061_4213 [AHC48672.1]
GT9 (3): AX27061_1905 [AHC46370.1]; AX27061_4190 [AHC48649.1]; AX27061_5895 [AHC50347.1]
GT19 (1): AX27061_2504 [AHC46966.1]
GT28 (1): AX27061_0816 [AHC45282.1]
GT30 (1): AX27061_5894 [AHC50346.1]
GT51 (4): AX27061_3889 [AHC48348.1]; AX27061_5965 [AHC50417.1]; AX27061_2132 [AHC46595.1]; AX27061_0630 [AHC45097.1]
GT73 (2): AX27061_0285 [AHC44753.1]; AX27061_1927 [AHC46392.1]
GT83 (1): AX27061_0276 [AHC44744.1]
GT104 (1): AX27061_4294 [AHC48753.1]
GT119 (2): AX27061_0815 [AHC45281.1]; AX27061_5780 [AHC50233.1]
GT121 (1): AX27061_1228 [AHC45693.1]
GTnc (1): AX27061_1227 [AHC45692.1]
PL1 (1): AX27061_2747 [AHC47209.1]
CE4 (1): AX27061_1549 [AHC46014.1]
CE4+GH153 (1): AX27061_2137 [AHC46600.1]
CE11 (1): AX27061_0822 (fragment) [AHC45288.1]
CBM48+GH13 (2): AX27061_4216 [AHC48675.1]; AX27061_4217 [AHC48676.1]
CBM50 (3): AX27061_2641 [AHC47103.1]; AX27061_5498 [AHC49952.1]; AX27061_5063 [AHC49519.1]